Chromatin organisation > nucleosome remodeling > ISWI chromatin remodeling complexes > shared ATPase component (CHR11/CHR17)
Citrus clementina, MapMan bin assignment (PLAZA 5.0)

Identifier: 12.4.2.1
Parent bin: Chromatin organisation > nucleosome remodeling > ISWI chromatin remodeling complexes

Genes assigned to this bin (1):
- LOC18032504 (ISWI chromatin-remodeling complex ATPase CHR11)
